Cytoskeleton organisation > microtubular network > microtubule Tubulin heterodimer formation > Augmin gamma-Tubulin Ring Complex recruiting complex > component AUG8
Ceratophyllum demersum, MapMan bin assignment (PLAZA 5.0)

Identifier: 20.1.2.2.8
Parent bin: Cytoskeleton organisation > microtubular network > microtubule Tubulin heterodimer formation > Augmin gamma-Tubulin Ring Complex recruiting complex

Genes assigned to this bin (1):
- CDE05G0652
